One subsystem of AGORA2 Lactobacillus casei ERR2221325, a genome-scale metabolic model of Lactobacillus casei ERR2221325, version 2.01: 9 reactions and 6 genes.
Reactions are grouped by the subsystem they have in other AGORA2 strains.

1. 3-deoxy-D-arabino-heptulosonate 7-phosphate synthetase, EC 4.1.2.15
   D-Erythrose 4-phosphate + H2O + Phosphoenolpyruvate => 2-Dehydro-3-deoxy-D-arabino-heptonate 7-phosphate + phosphate  (cytoplasm)

2. 3-dehydroquinate synthase, EC 4.2.3.4
   2-Dehydro-3-deoxy-D-arabino-heptonate 7-phosphate => 3-Dehydroquinate + phosphate  (cytoplasm)

3. 3-dehydroquinate dehydratase, irreversible, EC 4.2.1.10
   3-Dehydroquinate => 3-Dehydroshikimate + H2O  (cytoplasm)

4. shikimate dehydrogenase, EC 1.1.1.25
   3-Dehydroshikimate + H+ + NADPH <=> NADP+ + Shikimate  (cytoplasm)
   Genes: ERR2221325.contigs.RAST.CDS.1236 or ERR2221325.contigs.RAST.CDS.1234

5. shikimate kinase, EC 2.7.1.71
   ATP + Shikimate => ADP + H+ + Shikimate 5-phosphate  (cytoplasm)

6. 3-phosphoshikimate 1-carboxyvinyltransferase, EC 2.5.1.19
   Phosphoenolpyruvate + Shikimate 5-phosphate <=> 5-O-(1-Carboxyvinyl)-3-phosphoshikimate + phosphate  (cytoplasm)

7. chorismate synthase, EC 4.2.3.5
   5-O-(1-Carboxyvinyl)-3-phosphoshikimate => chorismate + phosphate  (cytoplasm)

8. L-arogenate:2-oxoglutarate aminotransferase, EC 2.6.1.57
   L-Arogenate + Oxaloacetate <=> L-aspartate + Prephenate  (cytoplasm)
   Genes: ERR2221325.contigs.RAST.CDS.1451 or ERR2221325.contigs.RAST.CDS.177

9. Phenylalanine Transaminase, EC 2.6.1.1, 2.6.1.42, 2.6.1.5, 2.6.1.57, 2.6.1.58, 2.6.1.9
   2-Oxoglutarate + L-phenylalanine <=> L-glutamate + keto-phenylpyruvate  (cytoplasm)
   Genes: ERR2221325.contigs.RAST.CDS.1451 or ERR2221325.contigs.RAST.CDS.177 or ((ERR2221325.contigs.RAST.CDS.2945 or ERR2221325.contigs.RAST.CDS.2935) and unknown gene)

Genes: ERR2221325.contigs.RAST.CDS.1451, ERR2221325.contigs.RAST.CDS.177, ERR2221325.contigs.RAST.CDS.2945, ERR2221325.contigs.RAST.CDS.2935, ERR2221325.contigs.RAST.CDS.1236, ERR2221325.contigs.RAST.CDS.1234

Subsystem: Phenylalanine metabolism